# Amino sugar and nucleotide sugar metabolism - Brucella inopinata
KEGG pathway bio00520
Organism: Brucella inopinata (Prokaryotes > Bacteria > Alphaproteobacteria > Brucella)
Projected from a reference pathway through KEGG orthologs, so not all of it need apply to this organism.
Class: Metabolism > Glycan biosynthesis and metabolism

[UDP-MurNAc biosynthesis, Fru-6P => UDP-MurNAc (module M00995, complete in this genome)]
(1) D-Fructose 6-phosphate => D-Glucosamine 6-phosphate. L-Glutamine + D-Fructose 6-phosphate <=> L-Glutamate + D-Glucosamine 6-phosphate (R00768, EC 2.6.1.16). Catalysed by glutamine---fructose-6-phosphate transaminase (isomerizing): nagB (BR141012304_20107), BR141012304_20448.
(2) D-Glucosamine 6-phosphate <=> alpha-D-Glucosamine 1-phosphate. alpha-D-Glucosamine 1-phosphate <=> D-Glucosamine 6-phosphate (R02060, EC 5.4.2.10). Catalysed by phosphoglucosamine mutase: BR141012304_11009.
(3) alpha-D-Glucosamine 1-phosphate => N-Acetyl-alpha-D-glucosamine 1-phosphate. Acetyl-CoA + alpha-D-Glucosamine 1-phosphate <=> CoA + N-Acetyl-alpha-D-glucosamine 1-phosphate (R05332, EC 2.3.1.157). Catalysed by bifunctional UDP-N-acetylglucosamine pyrophosphorylase / glucosamine-1-phosphate N-acetyltransferase: glmU (BR141012304_20447).
(4) N-Acetyl-alpha-D-glucosamine 1-phosphate => UDP-N-acetyl-alpha-D-glucosamine. UTP + N-Acetyl-alpha-D-glucosamine 1-phosphate <=> Diphosphate + UDP-N-acetyl-alpha-D-glucosamine (R00416, EC 2.7.7.23). Catalysed by bifunctional UDP-N-acetylglucosamine pyrophosphorylase / glucosamine-1-phosphate N-acetyltransferase: glmU.
(5) UDP-N-acetyl-alpha-D-glucosamine => UDP-N-acetyl-3-(1-carboxyvinyl)-D-glucosamine. Phosphoenolpyruvate + UDP-N-acetyl-alpha-D-glucosamine <=> UDP-N-acetyl-3-(1-carboxyvinyl)-D-glucosamine + Orthophosphate (R00660, EC 2.5.1.7). Catalysed by UDP-N-acetylglucosamine 1-carboxyvinyltransferase: murA (BR141012304_10287).
(6) UDP-N-acetyl-3-(1-carboxyvinyl)-D-glucosamine => UDP-N-acetylmuramate. UDP-N-acetylmuramate + NAD+ <=> UDP-N-acetyl-3-(1-carboxyvinyl)-D-glucosamine + NADH + H+ (R03191, EC 1.3.1.98). Catalysed by UDP-N-acetylmuramate dehydrogenase: murB (BR141012304_11283). Alternatively: UDP-N-acetylmuramate + NADP+ <=> UDP-N-acetyl-3-(1-carboxyvinyl)-D-glucosamine + NADPH + H+ (R03192, EC 1.3.1.98). Catalysed by UDP-N-acetylmuramate dehydrogenase: murB.

[UDP-Glc biosynthesis, Glc => UDP-Glc (module M00549, complete in this genome)]
(1) alpha-D-Glucose => alpha-D-Glucose 6-phosphate. ATP + alpha-D-Glucose <=> ADP + alpha-D-Glucose 6-phosphate (R01786, EC 2.7.1.2). Catalysed by glucokinase: glk (BR141012304_20825).
(2) alpha-D-Glucose 6-phosphate <=> D-Glucose 1-phosphate. D-Glucose 1-phosphate <=> alpha-D-Glucose 6-phosphate (R00959, EC 5.4.2.2). Catalysed by phosphoglucomutase: pgm (BR141012304_10501).
(3) D-Glucose 1-phosphate <=> UDP-glucose. UTP + D-Glucose 1-phosphate <=> Diphosphate + UDP-glucose (R00289, EC 2.7.7.9). Catalysed by UTP--glucose-1-phosphate uridylyltransferase: galU (BR141012304_21112).

[UDP-Xyl/L-Ara biosynthesis, UDP-Glc => UDP-Xyl => UDP-L-Ala (module M00997, complete in this genome)]
(1) UDP-glucose => UDP-glucuronate. UDP-glucose + H2O + 2 NAD+ <=> UDP-glucuronate + 2 NADH + 2 H+ (R00286, EC 1.1.1.22). Catalysed by UDPglucose 6-dehydrogenase: ugd (BR141012304_20475).
(2) UDP-glucuronate => UDP-D-xylose. UDP-glucuronate <=> UDP-D-xylose + CO2 (R01384, EC 4.1.1.35). Catalysed by UDP-glucuronate decarboxylase: BR141012304_20472.
(3) UDP-D-xylose <=> UDP-L-arabinose. UDP-L-arabinose <=> UDP-D-xylose (R01473, EC 5.1.3.5). Catalysed by UDP-arabinose 4-epimerase: BR141012304_20473.

[GDP-Man biosynthesis, Fru-6P => GDP-Man (module M01000, complete in this genome)]
(1) D-Fructose 6-phosphate <=> D-Mannose 6-phosphate. D-Mannose 6-phosphate <=> D-Fructose 6-phosphate (R00772, EC 5.3.1.8). Catalysed by mannose-1-phosphate guanylyltransferase / mannose-6-phosphate isomerase: BR141012304_20201.
(2) D-Mannose 6-phosphate <=> D-Mannose 1-phosphate (R01818, EC 5.4.2.8). Catalysed by phosphomannomutase: BR141012304_20202.
(3) D-Mannose 1-phosphate <=> GDP-mannose. GTP + D-Mannose 1-phosphate <=> Diphosphate + GDP-mannose (R00885, EC 2.7.7.13). Catalysed by mannose-1-phosphate guanylyltransferase / mannose-6-phosphate isomerase: BR141012304_20201.

[UDP-MurNAc biosynthesis, anhMurNAc => UDP-MurNAc (module M00996, partly present)]
(1) 1,6-Anhydro-N-acetyl-beta-muramate => N-Acetylmuramic acid 6-phosphate. ATP + 1,6-Anhydro-N-acetyl-beta-muramate + H2O <=> ADP + N-Acetylmuramic acid 6-phosphate (R12755, EC 2.7.1.170). Catalysed by anhydro-N-acetylmuramic acid kinase: anmK (BR141012304_11738).
(2) N-Acetylmuramic acid 6-phosphate => N-Acetylmuramate. Reaction R11785. No gene is listed for this step.
(3) N-Acetylmuramate => N-Acetylmuramic acid alpha-1-phosphate. N-Acetylmuramate + ATP <=> N-Acetylmuramic acid alpha-1-phosphate + ADP (R11024, EC 2.7.1.221). Catalysed by N-acetylmuramate 1-kinase: BR141012304_10640.
(4) N-Acetylmuramic acid alpha-1-phosphate => UDP-N-acetylmuramate. N-Acetylmuramic acid alpha-1-phosphate + UTP <=> UDP-N-acetylmuramate + Diphosphate (R11025, EC 2.7.7.99). Catalysed by N-acetyl-alpha-D-muramate 1-phosphate uridylyltransferase: BR141012304_10639.

[Further reactions]
  UDP-glucose <=> UDP-alpha-D-galactose (R00291, EC 5.1.3.2). Catalysed by UDP-glucose 4-epimerase: BR141012304_10357, BR141012304_11670.
  N-Acetyl-D-mannosamine => N-Acetyl-D-mannosamine 6-phosphate. ATP + N-Acetyl-D-mannosamine <=> ADP + N-Acetyl-D-mannosamine 6-phosphate (R02705, EC 2.7.1.60). Catalysed by N-acetylmannosamine-6-phosphate 2-epimerase / N-acetylmannosamine kinase: BR141012304_20246.
  N-Acetyl-D-mannosamine 6-phosphate <=> N-Acetyl-D-glucosamine 6-phosphate. N-Acetyl-D-glucosamine 6-phosphate <=> N-Acetyl-D-mannosamine 6-phosphate (R02087, EC 5.1.3.9). Catalysed by N-acetylmannosamine-6-phosphate 2-epimerase / N-acetylmannosamine kinase: BR141012304_20246.
  N-Acetyl-D-glucosamine 6-phosphate => D-Glucosamine 6-phosphate. N-Acetyl-D-glucosamine 6-phosphate + H2O <=> D-Glucosamine 6-phosphate + Acetate (R02059, EC 3.5.1.25). Catalysed by N-acetylglucosamine-6-phosphate deacetylase: nagA (BR141012304_20108).
  N-Acetyl-D-glucosamine => N-Acetyl-alpha-D-glucosamine 1-phosphate. N-Acetyl-D-glucosamine + ATP <=> N-Acetyl-alpha-D-glucosamine 1-phosphate + ADP (R08968, EC 2.7.1.162, 2.7.1.-). Catalysed by N-acetylmuramate 1-kinase: BR141012304_10640.
  D-Glucosamine => D-Glucosamine 6-phosphate. ATP + D-Glucosamine <=> ADP + D-Glucosamine 6-phosphate (R01961, EC 2.7.1.8). Catalysed by glucosamine kinase: BR141012304_20502, BR141012304_20886.
  Chitobiose => N-Acetyl-D-glucosamine. Chitobiose + H2O <=> 2 N-Acetyl-D-glucosamine (R00022, EC 3.2.1.52). Catalysed by beta-N-acetylhexosaminidase: BR141012304_11781.
  alpha-D-Glucose 6-phosphate <=> beta-D-Fructose 6-phosphate (R02740, EC 5.3.1.9). Catalysed by glucose-6-phosphate isomerase: pgi (BR141012304_10258).
  alpha-D-Glucose 6-phosphate <=> D-Fructose 6-phosphate (R13199, EC 5.3.1.9). Catalysed by glucose-6-phosphate isomerase: pgi.
  D-Glucose 1-phosphate <=> CDP-glucose. CTP + D-Glucose 1-phosphate <=> Diphosphate + CDP-glucose (R00956, EC 2.7.7.33). Catalysed by glucose-1-phosphate cytidylyltransferase: BR141012304_20276.
  D-Glucose 1-phosphate => dTDP-glucose. dTTP + D-Glucose 1-phosphate <=> Diphosphate + dTDP-glucose (R02328, EC 2.7.7.24). Catalysed by glucose-1-phosphate thymidylyltransferase: BR141012304_10046.
  D-Mannose => D-Mannose 6-phosphate. Protein N(pi)-phospho-L-histidine + D-Mannose <=> Protein histidine + D-Mannose 6-phosphate (R02630, EC 2.7.1.191). Catalysed by mannose PTS system EIIA component: BR141012304_10644.
  D-Fructose => D-Fructose 6-phosphate. ATP + D-Fructose <=> ADP + D-Fructose 6-phosphate (R00760, EC 2.7.1.4). Catalysed by fructokinase: BR141012304_10445.

[Modules complete in this genome]
  UDP-Glc biosynthesis, Glc => UDP-Glc (M00549)
  UDP-GlcNAc biosynthesis, prokaryotes, Fru-6P => UDP-GlcNAc (M00909)
  UDP-MurNAc biosynthesis, Fru-6P => UDP-MurNAc (M00995)
  UDP-Xyl/L-Ara biosynthesis, UDP-Glc => UDP-Xyl => UDP-L-Ala (M00997)
  GDP-Man biosynthesis, Fru-6P => GDP-Man (M01000)
